# Glycolysis / Gluconeogenesis - Dipodomys ordii (Ord's kangaroo rat)
KEGG pathway dord00010
Organism: Dipodomys ordii (Ord's kangaroo rat) (Eukaryotes > Animals > Mammals > Rodents)
Derived from the reference map by orthology, which does not show that the pathway is active here.
Class: Metabolism > Carbohydrate metabolism

[Glycolysis (Embden-Meyerhof pathway), glucose => pyruvate (module M00001, complete in this genome)]
Step 1: alpha-D-Glucose => alpha-D-Glucose 6-phosphate. ATP + alpha-D-Glucose <=> ADP + alpha-D-Glucose 6-phosphate (R01786, EC 2.7.1.1, 2.7.1.2). Catalysed by hexokinase: Hk3 (105985481), Hkdc1 (105986246), Hk1 (105986324), Hk2 (105999561); glucokinase: Gck (105998283). Alternatively: alpha-D-Glucose + ADP <=> alpha-D-Glucose 6-phosphate + AMP (R09085, EC 2.7.1.147). Catalysed by ADP-dependent glucokinase: Adpgk (105982458).
Step 2: alpha-D-Glucose 6-phosphate <=> D-Fructose 6-phosphate (R13199, EC 5.3.1.9). Catalysed by glucose-6-phosphate isomerase: Gpi (105993155).
Step 3: D-Fructose 6-phosphate => D-Fructose 1,6-bisphosphate. ATP + D-Fructose 6-phosphate <=> ADP + D-Fructose 1,6-bisphosphate (R00756, EC 2.7.1.11). Catalysed by 6-phosphofructokinase 1: Pfkp (105980514), Pfkm (105987540), Pfkl (105993995).
Step 4: D-Fructose 1,6-bisphosphate <=> Glycerone phosphate + D-Glyceraldehyde 3-phosphate (R01068, EC 4.1.2.13). Catalysed by fructose-bisphosphate aldolase, class I: Aldoa (105982145), Aldoc (105985724), Aldob (105990811).
Step 5: Glycerone phosphate <=> D-Glyceraldehyde 3-phosphate. D-Glyceraldehyde 3-phosphate <=> Glycerone phosphate (R01015, EC 5.3.1.1). Catalysed by triosephosphate isomerase (TIM): Tpi1 (105991082).
Step 6: D-Glyceraldehyde 3-phosphate <=> 3-Phospho-D-glyceroyl phosphate. D-Glyceraldehyde 3-phosphate + Orthophosphate + NAD+ <=> 3-Phospho-D-glyceroyl phosphate + NADH + H+ (R01061, EC 1.2.1.12). Catalysed by glyceraldehyde 3-phosphate dehydrogenase (phosphorylating): Gapdh (105991031); glyceraldehyde-3-phosphate dehydrogenase (phosphorylating), spermatogenic: Gapdhs (105993101).
Step 7: 3-Phospho-D-glyceroyl phosphate <=> 3-Phospho-D-glycerate. ATP + 3-Phospho-D-glycerate <=> ADP + 3-Phospho-D-glyceroyl phosphate (R01512, EC 2.7.2.3). Catalysed by phosphoglycerate kinase: Pgk2 (105987781), Pgk1 (105995238).
Step 8: 3-Phospho-D-glycerate <=> 2-Phospho-D-glycerate. 2-Phospho-D-glycerate <=> 3-Phospho-D-glycerate (R01518, EC 5.4.2.11). Catalysed by 2,3-bisphosphoglycerate-dependent phosphoglycerate mutase: Pgam1 (105986732), Pgam2 (105998307); bisphosphoglycerate/phosphoglycerate mutase: Bpgm (105989600).
Step 9: 2-Phospho-D-glycerate <=> Phosphoenolpyruvate. 2-Phospho-D-glycerate <=> Phosphoenolpyruvate + H2O (R00658, EC 4.2.1.11). Catalysed by enolase 1/2/3: Eno3 (105983300), Eno2 (105991078), Eno1 (105999295); enolase 4: Eno4 (105986664).
Step 10: Phosphoenolpyruvate => Pyruvate. ATP + Pyruvate <=> ADP + Phosphoenolpyruvate (R00200, EC 2.7.1.40). Catalysed by pyruvate kinase: Pkm (105982463); pyruvate kinase isozymes R/L: Pklr (105984991).

[Gluconeogenesis, oxaloacetate => fructose-6P (module M00003, complete in this genome)]
Step 1: Oxaloacetate => Phosphoenolpyruvate. GTP + Oxaloacetate <=> GDP + Phosphoenolpyruvate + CO2 (R00431, EC 4.1.1.32). Catalysed by phosphoenolpyruvate carboxykinase (GTP): Pck1 (105991671), Pck2 (105992543). Alternatively: ITP + Oxaloacetate <=> IDP + Phosphoenolpyruvate + CO2 (R00726, EC 4.1.1.32). Catalysed by phosphoenolpyruvate carboxykinase (GTP): Pck1, Pck2.
Step 2: Phosphoenolpyruvate <=> 2-Phospho-D-glycerate. Reaction R00658 (Eno3, Eno2, Eno1, Eno4), as in step 9 of module M00001.
Step 3: 2-Phospho-D-glycerate <=> 3-Phospho-D-glycerate. Reaction R01518 (Pgam1, Pgam2, Bpgm), as in step 8 of module M00001.
Step 4: 3-Phospho-D-glycerate <=> 3-Phospho-D-glyceroyl phosphate. Reaction R01512 (Pgk2, Pgk1), as in step 7 of module M00001.
Step 5: 3-Phospho-D-glyceroyl phosphate <=> D-Glyceraldehyde 3-phosphate. Reaction R01061 (Gapdh, Gapdhs), as in step 6 of module M00001.
Step 6: D-Glyceraldehyde 3-phosphate <=> Glycerone phosphate. Reaction R01015 (Tpi1), as in step 5 of module M00001.
Step 7: Glycerone phosphate + D-Glyceraldehyde 3-phosphate <=> D-Fructose 1,6-bisphosphate. Reaction R01068 (Aldoa, Aldoc, Aldob), as in step 4 of module M00001.
Step 8: D-Fructose 1,6-bisphosphate => D-Fructose 6-phosphate. D-Fructose 1,6-bisphosphate + H2O <=> D-Fructose 6-phosphate + Orthophosphate (R00762, EC 3.1.3.11). Catalysed by fructose-1,6-bisphosphatase I: Fbp2 (105999810), Fbp1 (105999811).

[Pyruvate oxidation, pyruvate => acetyl-CoA (module M00307, complete in this genome)]
Step 1: Pyruvate + Thiamin diphosphate => 2-(alpha-Hydroxyethyl)thiamine diphosphate. Pyruvate + Thiamin diphosphate <=> 2-(alpha-Hydroxyethyl)thiamine diphosphate + CO2 (R00014, EC 1.2.4.1). Catalysed by pyruvate dehydrogenase E1 component subunit alpha: Pdha1 (105993301), 105995863; pyruvate dehydrogenase E1 component subunit beta: Pdhb (105981343).
Step 2: 2-(alpha-Hydroxyethyl)thiamine diphosphate + Enzyme N6-(lipoyl)lysine <=> [Dihydrolipoyllysine-residue acetyltransferase] S-acetyldihydrolipoyllysine + Thiamin diphosphate (R03270, EC 1.2.4.1). Catalysed by pyruvate dehydrogenase E1 component subunit alpha: Pdha1, 105995863; pyruvate dehydrogenase E1 component subunit beta: Pdhb.
Step 3: [Dihydrolipoyllysine-residue acetyltransferase] S-acetyldihydrolipoyllysine <=> Acetyl-CoA + Enzyme N6-(dihydrolipoyl)lysine. Acetyl-CoA + Enzyme N6-(dihydrolipoyl)lysine <=> CoA + [Dihydrolipoyllysine-residue acetyltransferase] S-acetyldihydrolipoyllysine (R02569, EC 2.3.1.12). Catalysed by pyruvate dehydrogenase E2 component (dihydrolipoyllysine-residue acetyltransferase): Dlat (105980845).
Alternative to steps 1-3: Pyruvate => Acetyl-CoA. Pyruvate + CoA + NAD+ <=> Acetyl-CoA + CO2 + NADH + H+ (R00209, EC 1.2.1.104). Catalysed by pyruvate dehydrogenase E1 component subunit alpha: Pdha1, 105995863; pyruvate dehydrogenase E1 component subunit beta: Pdhb; dihydrolipoyl dehydrogenase: Dld (105999644); pyruvate dehydrogenase E2 component (dihydrolipoyllysine-residue acetyltransferase): Dlat.
Step 4: Enzyme N6-(dihydrolipoyl)lysine <=> Enzyme N6-(lipoyl)lysine. Enzyme N6-(dihydrolipoyl)lysine + NAD+ <=> Enzyme N6-(lipoyl)lysine + NADH + H+ (R07618, EC 1.8.1.4). Catalysed by dihydrolipoyl dehydrogenase: Dld.

[Further reactions]
alpha-D-Glucose <=> beta-D-Glucose (R01602, EC 5.1.3.3). Catalysed by aldose 1-epimerase: Galm (105986900).
beta-D-Glucose => beta-D-Glucose 6-phosphate. ATP + beta-D-Glucose <=> ADP + beta-D-Glucose 6-phosphate (R01600, EC 2.7.1.1, 2.7.1.2). Catalysed by hexokinase: Hk3, Hkdc1, Hk1, Hk2; glucokinase: Gck.
beta-D-Glucose <=> beta-D-Glucose 6-phosphate. beta-D-Glucose + ADP <=> beta-D-Glucose 6-phosphate + AMP (R09086, EC 2.7.1.147). Catalysed by ADP-dependent glucokinase: Adpgk.
alpha-D-Glucose 6-phosphate => alpha-D-Glucose. alpha-D-Glucose 6-phosphate + H2O <=> alpha-D-Glucose + Orthophosphate (R01788, EC 3.1.3.9). Catalysed by glucose-6-phosphatase: G6pc2 (105995068), G6pc3 (105997519), G6pc1 (106000887).
alpha-D-Glucose 6-phosphate <=> beta-D-Glucose 6-phosphate (R02739, EC 5.3.1.9). Catalysed by glucose-6-phosphate isomerase: Gpi.
alpha-D-Glucose 6-phosphate <=> beta-D-Fructose 6-phosphate (R02740, EC 5.3.1.9). Catalysed by glucose-6-phosphate isomerase: Gpi.
3-Phospho-D-glyceroyl phosphate <=> 2,3-Bisphospho-D-glycerate (R01662, EC 5.4.2.4). Catalysed by bisphosphoglycerate/phosphoglycerate mutase: Bpgm.
2,3-Bisphospho-D-glycerate <=> 3-Phospho-D-glycerate. 2,3-Bisphospho-D-glycerate + Protein histidine <=> 3-Phospho-D-glycerate + Protein N(tau)-phospho-L-histidine (R01516, EC 5.4.2.11). Catalysed by bisphosphoglycerate/phosphoglycerate mutase: Bpgm.
2,3-Bisphospho-D-glycerate => 2-Phospho-D-glycerate. 2,3-Bisphospho-D-glycerate + H2O <=> 2-Phospho-D-glycerate + Orthophosphate (R09532, EC 3.1.3.80). Catalysed by multiple inositol-polyphosphate phosphatase / 2,3-bisphosphoglycerate 3-phosphatase: Minpp1 (105986352).
Acetate => Acetyl-CoA. ATP + Acetate + CoA <=> AMP + Diphosphate + Acetyl-CoA (R00235, EC 6.2.1.1). Catalysed by acetyl-CoA synthetase: Acss2 (105981732), Acss1 (105993698).
Acetaldehyde <=> Acetate. Acetaldehyde + NAD+ + H2O <=> Acetate + NADH + H+ (R00710, EC 1.2.1.3). Catalysed by aldehyde dehydrogenase (NAD+): Aldh3a2 (105985843), Aldh2 (105990678); aldehyde dehydrogenase family 9 member A1: Aldh9a1 (105989613); aldehyde dehydrogenase family 7 member A1: Aldh7a1 (105985276).
Acetaldehyde <=> Acetate. Acetaldehyde + NADP+ + H2O <=> Acetate + NADPH + H+ (R00711, EC 1.2.1.5). Catalysed by aldehyde dehydrogenase (NAD(P)+): Aldh3a1 (105985739), Aldh3b2 (105989071), Aldh3b1 (105989163).
(S)-Lactate <=> Pyruvate. (S)-Lactate + NAD+ <=> Pyruvate + NADH + H+ (R00703, EC 1.1.1.27). Catalysed by L-lactate dehydrogenase: 105988035, 105988070, Ldhb (105992275), 105993236, 105993607.
Ethanol <=> Acetaldehyde. Ethanol + NADP+ <=> Acetaldehyde + NADPH + H+ (R00746, EC 1.1.1.2). Catalysed by alcohol dehydrogenase (NADP+): Akr1a1 (105986123).
Ethanol <=> Acetaldehyde. Ethanol + NAD+ <=> Acetaldehyde + NADH + H+ (R00754, EC 1.1.1.1). Catalysed by S-(hydroxymethyl)glutathione dehydrogenase / alcohol dehydrogenase: Adh5 (105995867); alcohol dehydrogenase 1/7: Adh1c (105991169), Adh7 (105991185); alcohol dehydrogenase 4: Adh4 (105995866), 105995868.
D-Glucose 1-phosphate <=> alpha-D-Glucose 6-phosphate (R00959, EC 5.4.2.2). Catalysed by phosphoglucomutase: Pgm1 (105988872); phosphoglucomutase / phosphopentomutase: Pgm2 (105980162).

[Modules complete in this genome]
Glycolysis, core module involving three-carbon compounds (M00002)
Gluconeogenesis, oxaloacetate => fructose-6P (M00003)
Glycolysis (Embden-Meyerhof pathway), glucose => pyruvate (M00001)
Pyruvate oxidation, pyruvate => acetyl-CoA (M00307)
